Lipopolysaccharide biosynthesis - Porphyromonas crevioricanis
KEGG pathway pcre00540
Organism: Porphyromonas crevioricanis (Prokaryotes > Bacteria > Bacteroidota > Porphyromonas)
The steps and any description are KEGG's general ones. This genome's genes are matched to them by orthology.
Class: Metabolism > Glycan biosynthesis and metabolism

[KDO2-lipid A biosynthesis, Raetz pathway, LpxL-LpxM type (module M00060, partly present)]
(1) UDP-N-acetyl-alpha-D-glucosamine => UDP-3-O-(3-hydroxytetradecanoyl)-N-acetylglucosamine. (3R)-3-Hydroxytetradecanoyl-[acyl-carrier protein] + UDP-N-acetyl-alpha-D-glucosamine <=> Acyl-carrier protein + UDP-3-O-(3-hydroxytetradecanoyl)-N-acetylglucosamine (R04567, EC 2.3.1.129). Catalysed by UDP-N-acetylglucosamine acyltransferase: lpxA (NCTC12858_00270).
(2) UDP-3-O-(3-hydroxytetradecanoyl)-N-acetylglucosamine => UDP-3-O-(3-hydroxytetradecanoyl)-D-glucosamine. UDP-3-O-(3-hydroxytetradecanoyl)-N-acetylglucosamine + H2O <=> UDP-3-O-(3-hydroxytetradecanoyl)-D-glucosamine + Acetate (R04587, EC 3.5.1.108). Catalysed by UDP-3-O-[3-hydroxymyristoyl] N-acetylglucosamine deacetylase / 3-hydroxyacyl-[acyl-carrier-protein] dehydratase: lpxC (NCTC12858_00271).
(3) UDP-3-O-(3-hydroxytetradecanoyl)-D-glucosamine => UDP-2,3-bis(3-hydroxytetradecanoyl)glucosamine. UDP-3-O-(3-hydroxytetradecanoyl)-D-glucosamine + (3R)-3-Hydroxytetradecanoyl-[acyl-carrier protein] <=> UDP-2,3-bis(3-hydroxytetradecanoyl)glucosamine + Acyl-carrier protein (R04550, EC 2.3.1.191). Catalysed by UDP-3-O-[3-hydroxymyristoyl] glucosamine N-acyltransferase: lpxD (NCTC12858_00272).
(4) UDP-2,3-bis(3-hydroxytetradecanoyl)glucosamine => Lipid X. UDP-2,3-bis(3-hydroxytetradecanoyl)glucosamine + H2O <=> UMP + Lipid X (R04549, EC 3.6.1.54). Catalysed by UDP-2,3-diacylglucosamine hydrolase: lpxH (NCTC12858_00088).
(5) UDP-2,3-bis(3-hydroxytetradecanoyl)glucosamine + Lipid X => Lipid A disaccharide. UDP-2,3-bis(3-hydroxytetradecanoyl)glucosamine + Lipid X <=> UDP + Lipid A disaccharide (R04606, EC 2.4.1.182). Catalysed by lipid-A-disaccharide synthase: lpxB (NCTC12858_01592).
(6) Lipid A disaccharide => 2,3,2'3'-Tetrakis(3-hydroxytetradecanoyl)-D-glucosaminyl-1,6-beta-D-glucosamine 1,4'-bisphosphate. ATP + Lipid A disaccharide <=> ADP + 2,3,2'3'-Tetrakis(3-hydroxytetradecanoyl)-D-glucosaminyl-1,6-beta-D-glucosamine 1,4'-bisphosphate (R04657, EC 2.7.1.130). Catalysed by tetraacyldisaccharide 4'-kinase: lpxK (NCTC12858_01062).
(7) 2,3,2'3'-Tetrakis(3-hydroxytetradecanoyl)-D-glucosaminyl-1,6-beta-D-glucosamine 1,4'-bisphosphate => 3-Deoxy-D-manno-octulosonyl-lipid IV(A). 2,3,2'3'-Tetrakis(3-hydroxytetradecanoyl)-D-glucosaminyl-1,6-beta-D-glucosamine 1,4'-bisphosphate + CMP-3-deoxy-D-manno-octulosonate <=> 3-Deoxy-D-manno-octulosonyl-lipid IV(A) + CMP (R04658, EC 2.4.99.12). Catalysed by 3-deoxy-D-manno-octulosonic-acid transferase: waaA (NCTC12858_00081).
(8) 3-Deoxy-D-manno-octulosonyl-lipid IV(A) => KDO2-lipid IVA. 3-Deoxy-D-manno-octulosonyl-lipid IV(A) + CMP-3-deoxy-D-manno-octulosonate <=> KDO2-lipid IVA + CMP (R05074, EC 2.4.99.13). Catalysed by 3-deoxy-D-manno-octulosonic-acid transferase: waaA.
(9) KDO2-lipid IVA => Lauroyl-KDO2-lipid IV(A). Dodecanoyl-[acyl-carrier protein] + KDO2-lipid IVA <=> Lauroyl-KDO2-lipid IV(A) + Acyl-carrier protein (R05146, EC 2.3.1.241). Catalysed by Kdo2-lipid IVA lauroyltransferase/acyltransferase: htrB (NCTC12858_00306).
(10) Lauroyl-KDO2-lipid IV(A) => KDO2-lipid A. Reaction R05075. No gene is listed for this step.

[Further reactions]
* D-Arabinose 5-phosphate => 3-Deoxy-D-manno-octulosonate 8-phosphate. 3-Deoxy-D-manno-octulosonate 8-phosphate + Orthophosphate <=> Phosphoenolpyruvate + D-Arabinose 5-phosphate + H2O (R03254, EC 2.5.1.55). Catalysed by 2-dehydro-3-deoxyphosphooctonate aldolase (KDO 8-P synthase): kdsA (NCTC12858_01512).
* 3-Deoxy-D-manno-octulosonate 8-phosphate => 3-Deoxy-D-manno-octulosonate. 3-Deoxy-D-manno-octulosonate 8-phosphate + H2O <=> 3-Deoxy-D-manno-octulosonate + Orthophosphate (R03350, EC 3.1.3.45). Catalysed by 3-deoxy-D-manno-octulosonate 8-phosphate phosphatase (KDO 8-P phosphatase): kdsC (NCTC12858_01761).
* 3-Deoxy-D-manno-octulosonate => CMP-3-deoxy-D-manno-octulosonate. CTP + 3-Deoxy-D-manno-octulosonate <=> Diphosphate + CMP-3-deoxy-D-manno-octulosonate (R03351, EC 2.7.7.38). Catalysed by 3-deoxy-manno-octulosonate cytidylyltransferase (CMP-KDO synthetase): kpsU (NCTC12858_01249).
* Octadecanoyl-[acyl-carrier protein] + H. pylori KDO2-lipid IVA <=> Stearoyl-KDO2-lipid IVA + Acyl-carrier protein (R12193, EC 2.3.1.-). Catalysed by Kdo2-lipid IVA lauroyltransferase/acyltransferase: htrB.
* D-Arabinose 5-phosphate <=> D-Ribulose 5-phosphate (R01530, EC 5.3.1.13). Catalysed by arabinose-5-phosphate isomerase: kdsD (NCTC12858_01167).
* 3-Deoxy-D-manno-octulosonyl-lipid IV(A) + CMP-3-deoxy-D-manno-octulosonate <=> Di[3-deoxy-D-manno-octulosonyl]-lipid IV(A) + CMP (R06285, EC 2.4.99.13). Catalysed by 3-deoxy-D-manno-octulosonic-acid transferase: waaA.

[Other genes on the map]
* cptA_2 (NCTC12858_00946): Phosphoethanolamine transferase CptA [K19353; EC 2.7.8.-]
